Organism: Oropetium thomaeum
Source: MapMan bin assignment (PLAZA 5.0)

Genes assigned to this bin (1):
- Ot_Chr4_g00532

MapMan bin: Protein biosynthesis > organelle machinery > plastidial ribosome > large ribosomal subunit proteome > component psRPL15
Identifier: 17.7.2.1.13
Parent bin: Protein biosynthesis > organelle machinery > plastidial ribosome > large ribosomal subunit proteome
